EMBL GEMs Symbiobacterium thermophilum IAM 14863 IAM14863: Folate Metabolism
Organism: Symbiobacterium thermophilum IAM 14863 IAM14863
12 reactions and 9 genes.
The model file names no subsystems; reactions are grouped by the subsystem or pathway that their identifiers have in BiGG, VMH, KEGG or MetaCyc, so a group may be only a fragment of its pathway.

- 2 H+ + 5forthf c -> 5,10-Methenyltetrahydrofolate + Ammonium in the cytosol. Formimidoyltransferase cyclodeaminase reversible (EC 4.3.1.4), encoded by WP_011197303.1.
- H2O + 5,10-Methenyltetrahydrofolate <-> 10-Formyltetrahydrofolate + H+ in the cytosol. Methenyltetrahydrofolate cyclohydrolase (EC 3.5.4.9), encoded by WP_011195975.1 or WP_011197302.1.
- 5,10-Methylenetetrahydrofolate + NADP+ <-> 5,10-Methenyltetrahydrofolate + NADPH in the cytosol. Methylenetetrahydrofolate dehydrogenase (NADP) (EC 1.5.1.5), encoded by WP_011195975.1.
- H2O + 5,10-Methenyltetrahydrofolate -> 5-Formyltetrahydrofolate + H+ in the cytosol. Tetrahydrofolate aminomethyltransferase (EC 2.1.2.10), encoded by WP_011196044.1.
- 5-Formyltetrahydrofolate + ATP -> ADP + 5,10-Methenyltetrahydrofolate + Phosphate in the cytosol. 5 formethyltetrahydrofolate cyclo ligase (EC 6.3.3.2), encoded by WP_070105444.1.
- 5-Formyltetrahydrofolate + L-Glutamate + H+ -> 5,6,7,8-Tetrahydrofolate + N-Formyl-L-glutamate in the cytosol. 5-Formyltetrahydrofolate (EC 2.1.2.5), encoded by WP_011197305.1.
- ATP + Formate + 5,6,7,8-Tetrahydrofolate -> 10-Formyltetrahydrofolate + ADP + Phosphate in the cytosol. Formate-tetrahydrofolate ligase (EC 6.3.4.3), encoded by WP_011197302.1.
- L-Glutamate + 5forthf c <-> H+ + 5,6,7,8-Tetrahydrofolate + N-Formimidoyl-L-glutamate in the cytosol. Formimidoyltransferase cyclodeaminase (EC 4.3.1.4), encoded by WP_011197305.1.
- Glycolaldehyde + H2O + NAD+ -> Glycolate + 2 H+ + NADH in the cytosol. Glycolaldehyde dehydrogenase (EC 1.2.1.21), no gene assigned.
- ATP + 2 Amino 4 hydroxy 6 hydroxymethyl 7 8 dihydropteridine -> AMP + H+ + 2 Amino 4 hydroxy 6 hydroxymethyl 7 8 dihydropteridine diphosphate in the cytosol. 2-amino-4-hydroxy-6-hydroxymethyldihydropteridine diphosphokinase, encoded by WP_011197299.1.
- 4-Aminobenzoate + 2 Amino 4 hydroxy 6 hydroxymethyl 7 8 dihydropteridine diphosphate -> Dihydropteroate + Diphosphate in the cytosol. Dihydropteroate synthase (EC 2.5.1.15), encoded by WP_011197301.1.
- 2 H+ + 5,10-Methylenetetrahydrofolate + NADPH -> 5-Methyltetrahydrofolate + NADP+ in the cytosol. 5 10 methylenetetrahydrofolatereductase  NADPH (EC 1.5.1.20), encoded by WP_043714069.1.